Carotenoid biosynthesis - Chryseobacterium salivictor
KEGG pathway csal00906
Organism: Chryseobacterium salivictor (Prokaryotes > Bacteria > Bacteroidota > Chryseobacterium)
Derived from the reference map by orthology, which does not show that the pathway is active here.
Only part of this genome's gene assignments is listed here.
Class: Metabolism > Metabolism of terpenoids and polyketides

Lycopene biosynthesis, geranylgeranyl-PP => lycopene (module M00097, complete in this genome):
1. Geranylgeranyl diphosphate => Prephytoene diphosphate. 2 Geranylgeranyl diphosphate <=> Diphosphate + Prephytoene diphosphate (R02065, EC 2.5.1.32). Catalysed by 15-cis-phytoene synthase: crtB (NBC122_02083).
2. Prephytoene diphosphate => 15-cis-Phytoene. Prephytoene diphosphate <=> Diphosphate + 15-cis-Phytoene (R04218, EC 2.5.1.32). Catalysed by 15-cis-phytoene synthase: crtB.
3. 15-cis-Phytoene => 15,9'-dicis-Phytofluene. Reaction R09653.
4. 15,9'-dicis-Phytofluene => 9,15,9'-tricis-zeta-Carotene. Reaction R09654.
5. 9,15,9'-tricis-zeta-Carotene => 9,9'-dicis-zeta-Carotene. Reaction R09655.
6. 9,9'-dicis-zeta-Carotene => 7,9,9'-tricis-Neurosporene. Reaction R09656.
7. 7,9,9'-tricis-Neurosporene => 7,9,7',9'-tetracis-Lycopene. Reaction R09658.
8. 7,9,7',9'-tetracis-Lycopene => Lycopene. Reaction R07512.
9. From the product of step 2: 15-cis-Phytoene => all-trans-Phytofluene. 15-cis-Phytoene + Acceptor <=> all-trans-Phytofluene + Reduced acceptor (R09692, EC 1.3.99.28, 1.3.99.29, 1.3.99.31). Catalysed by phytoene desaturase: carA2 (NBC122_02084).
10. all-trans-Phytofluene => all-trans-zeta-Carotene. all-trans-Phytofluene + Acceptor <=> all-trans-zeta-Carotene + Reduced acceptor (R04787, EC 1.3.99.28, 1.3.99.29, 1.3.99.31). Catalysed by phytoene desaturase: carA2.
11. all-trans-zeta-Carotene => all-trans-Neurosporene. all-trans-zeta-Carotene + Reduced acceptor + Oxygen <=> all-trans-Neurosporene + 2 H2O + Acceptor (R04798, EC 1.3.99.26, 1.3.99.28, 1.3.99.31). Catalysed by phytoene desaturase: carA2.
12. all-trans-Neurosporene => Lycopene. all-trans-Neurosporene + Reduced acceptor + Oxygen <=> Lycopene + Acceptor + 2 H2O (R04800, EC 1.3.99.26, 1.3.99.31). Catalysed by phytoene desaturase: carA2.

Zeaxanthin biosynthesis, lycopene => beta-carotene => zeaxanthin (module M01045, partly present):
1. Lycopene => gamma-Carotene. Reaction R05341.
2. gamma-Carotene => beta-Carotene. Reaction R03824.
3. beta-Carotene => beta-Cryptoxanthin. beta-Carotene + 2 Reduced ferredoxin + H+ + Oxygen <=> beta-Cryptoxanthin + 2 Oxidized ferredoxin + H2O (R07558, EC 1.14.15.24). Catalysed by beta-carotene 3-hydroxylase: NBC122_02081.
4. beta-Cryptoxanthin => Zeaxanthin. beta-Cryptoxanthin + 2 Reduced ferredoxin + H+ + Oxygen <=> Zeaxanthin + 2 Oxidized ferredoxin + H2O (R07559, EC 1.14.15.24). Catalysed by beta-carotene 3-hydroxylase: NBC122_02081.

Further reactions:
- alpha-Carotene => Zeinoxanthin. alpha-Carotene + 2 Reduced ferredoxin + H+ + Oxygen <=> Zeinoxanthin + 2 Oxidized ferredoxin + H2O (R07530, EC 1.14.15.24). Catalysed by beta-carotene 3-hydroxylase: NBC122_02081.
- Canthaxanthin => Phoenicoxanthin. Canthaxanthin + 2 Reduced ferredoxin + H+ + Oxygen <=> Phoenicoxanthin + 2 Oxidized ferredoxin + H2O (R07568, EC 1.14.15.24). Catalysed by beta-carotene 3-hydroxylase: NBC122_02081.
- Phoenicoxanthin => Astaxanthin. Phoenicoxanthin + 2 Reduced ferredoxin + H+ + Oxygen <=> Astaxanthin + 2 Oxidized ferredoxin + H2O (R07572, EC 1.14.15.24). Catalysed by beta-carotene 3-hydroxylase: NBC122_02081.
- Prephytoene diphosphate => 15-cis-Phytoene. Prephytoene diphosphate <=> all-trans-Phytoene + Diphosphate (R07270, EC 2.5.1.32). Catalysed by 15-cis-phytoene synthase: crtB.
- alpha-Cryptoxanthin => Lutein. alpha-Cryptoxanthin + 2 Reduced ferredoxin + H+ + Oxygen <=> Lutein + 2 Oxidized ferredoxin + H2O (R07851, EC 1.14.15.24). Catalysed by beta-carotene 3-hydroxylase: NBC122_02081.
- Echinenone => 3'-Hydroxyechinenone. Echinenone + 2 Reduced ferredoxin + H+ + Oxygen <=> 3'-Hydroxyechinenone + 2 Oxidized ferredoxin + H2O (R07561, EC 1.14.15.24). Catalysed by beta-carotene 3-hydroxylase: NBC122_02081.
- 3'-Hydroxyechinenone => Adonixanthin. 3'-Hydroxyechinenone + 2 Reduced ferredoxin + H+ + Oxygen <=> Adonixanthin + 2 Oxidized ferredoxin + H2O (R07569, EC 1.14.15.24). Catalysed by beta-carotene 3-hydroxylase: NBC122_02081.
- Echinenone => 3-Hydroxyechinenone. Echinenone + 2 Reduced ferredoxin + H+ + Oxygen <=> 3-Hydroxyechinenone + 2 Oxidized ferredoxin + H2O (R07562, EC 1.14.15.24). Catalysed by beta-carotene 3-hydroxylase: NBC122_02081.
- 3-Hydroxyechinenone => Adonixanthin. 3-Hydroxyechinenone + 2 Reduced ferredoxin + H+ + Oxygen <=> Adonixanthin + 2 Oxidized ferredoxin + H2O (R07570, EC 1.14.15.24). Catalysed by beta-carotene 3-hydroxylase: NBC122_02081.

Modules complete in this genome:
- Lycopene biosynthesis, geranylgeranyl-PP => lycopene (M00097)
